Organism: Aquamicrobium lusatiense. Proteins placed by automatic annotation (unreviewed entries).

Member: 4-hydroxybenzoate polyprenyltransferase (EC 2.5.1.39). Genes: ubiA (HNR59_001529, A0A7W9VTV9)
  all-trans-octaprenyl diphosphate + 4-hydroxybenzoate = 4-hydroxy-3-(all-trans-octaprenyl)benzoate + diphosphate [RHEA:27782]
Member: 2-methoxy-6-polyprenyl-1,4-benzoquinol methylase (EC 2.1.1.201); demethylmenaquinone methyltransferase (EC 2.1.1.163). Genes: ubiE (HNR59_003083, A0A7W9S5H5)
  a 2-methoxy-6-(all-trans-polyprenyl)benzene-1,4-diol + S-adenosyl-L-methionine = a 5-methoxy-2-methyl-3-(all-trans-polyprenyl)benzene-1,4-diol + S-adenosyl-L-homocysteine + H(+) [RHEA:28286]
  a 2-demethylmenaquinol + S-adenosyl-L-methionine = a menaquinol + S-adenosyl-L-homocysteine + H(+) [RHEA:42640]
Member: 3-demethylubiquinol 3-O-methyltransferase (EC 2.1.1.64); 2-polyprenyl-6-hydroxyphenol methylase (EC 2.1.1.222). Genes: ubiG (HNR59_004153, A0A7W9S623)
  a 3-demethylubiquinol + S-adenosyl-L-methionine = a ubiquinol + S-adenosyl-L-homocysteine + H(+) [RHEA:44380]
  a 3-(all-trans-polyprenyl)benzene-1,2-diol + S-adenosyl-L-methionine = a 2-methoxy-6-(all-trans-polyprenyl)phenol + S-adenosyl-L-homocysteine + H(+) [RHEA:31411]
Other members. Genes: HNR59_000323 (A0A7W9S131), HNR59_002274 (A0A7W9S407), HNR59_003082 (A0A7W9S639)

Pathway: ubiquinone biosynthesis (cofactor biosynthesis) in Aquamicrobium lusatiense.
